Organism: Leucothrix pacifica. Proteins placed by automatic annotation (unreviewed entries).

Sub-pathway: 2-hydroxy-3-oxobutyl phosphate from D-ribulose 5-phosphate
Step 1 of 1: 3,4-dihydroxy-2-butanone-4-phosphate synthase (EC 4.1.99.12). Genes: ribB (DKW60_01760, A0A317CPE9)
  D-ribulose 5-phosphate = (2S)-2-hydroxy-3-oxobutyl phosphate + formate + H(+) [RHEA:18457]

Sub-pathway: 5-amino-6-(D-ribitylamino)uracil from GTP
Step 1 of 4: GTP cyclohydrolase II (EC 3.5.4.25). Genes: ribA (DKW60_22870, A0A317C161)
  GTP + 4 H2O = 2,5-diamino-6-hydroxy-4-(5-phosphoribosylamino)-pyrimidine + formate + 2 phosphate + 3 H(+) [RHEA:23704]
Step 2 of 4: diaminohydroxyphosphoribosylaminopyrimidine deaminase (EC 3.5.4.26); 5-amino-6-(5-phosphoribosylamino)uracil reductase (EC 1.1.1.193). Genes: ribD (DKW60_01770, A0A317CP78)
  2,5-diamino-6-hydroxy-4-(5-phosphoribosylamino)-pyrimidine + H2O + H(+) = 5-amino-6-(5-phospho-D-ribosylamino)uracil + NH4(+) [RHEA:21868]
  5-amino-6-(5-phospho-D-ribitylamino)uracil + NADP(+) = 5-amino-6-(5-phospho-D-ribosylamino)uracil + NADPH + H(+) [RHEA:17845]

Sub-pathway: riboflavin from 2-hydroxy-3-oxobutyl phosphate and 5-amino-6-(D-ribitylamino)uracil
Step 1 of 2: 6,7-dimethyl-8-ribityllumazine synthase (EC 2.5.1.78). Genes: ribH (DKW60_01755, A0A317CRY7), ribH (DKW60_00300, A0A317CT34)
  (2S)-2-hydroxy-3-oxobutyl phosphate + 5-amino-6-(D-ribitylamino)uracil = 6,7-dimethyl-8-(1-D-ribityl)lumazine + phosphate + 2 H2O + H(+) [RHEA:26152]

Pathway: riboflavin biosynthesis (cofactor biosynthesis) in Leucothrix pacifica.
